Organism: Saccharomonospora amisosensis. Proteins placed by automatic annotation (unreviewed entries).

Sub-pathway: L-tryptophan from chorismate
Step 1 of 5: anthranilate synthase (EC 4.1.3.27). Genes: trpE (FHU38_001494, A0A7X5UNA1)
  chorismate + L-glutamine = anthranilate + pyruvate + L-glutamate + H(+) [RHEA:21732]
Step 2 of 5: anthranilate phosphoribosyltransferase (EC 2.4.2.18). Genes: trpD (FHU38_003814, A0A7X5USS5)
  N-(5-phospho-beta-D-ribosyl)anthranilate + diphosphate = 5-phospho-alpha-D-ribose 1-diphosphate + anthranilate [RHEA:11768]
Step 4 of 5: indole-3-glycerol-phosphate synthase (EC 4.1.1.48). Genes: trpC (FHU38_001496, A0A7X5UNS3)
  1-(2-carboxyphenylamino)-1-deoxy-D-ribulose 5-phosphate + H(+) = (1S,2R)-1-C-(indol-3-yl)glycerol 3-phosphate + CO2 + H2O [RHEA:23476]
Step 5 of 5: tryptophan synthase (EC 4.2.1.20). Genes: trpB (FHU38_001497, A0A7X5ZPU8), trpA (FHU38_001498, A0A7X5ZPW0), FHU38_004034 (A0A7X5ZST6)
  (1S,2R)-1-C-(indol-3-yl)glycerol 3-phosphate + L-serine = D-glyceraldehyde 3-phosphate + L-tryptophan + H2O [RHEA:10532]

Pathway: L-tryptophan biosynthesis (amino-acid biosynthesis) in Saccharomonospora amisosensis.
